UDP-alpha-D-glucuronate biosynthesis in Penicillium flavigenum

Class: Nucleotide-sugar biosynthesis. Proteins placed by automatic annotation (unreviewed entries).

Sub-pathway: UDP-alpha-D-glucuronate from UDP-alpha-D-glucose
Step 1 of 1: UDP-glucose 6-dehydrogenase (EC 1.1.1.22). Genes: PENFLA_c067G02329 (A0A1V6SDX9)
  UDP-alpha-D-glucose + 2 NAD(+) + H2O = UDP-alpha-D-glucuronate + 2 NADH + 3 H(+) [RHEA:23596]
